Organism: Lactococcus protaetiae. Proteins placed by automatic annotation (unreviewed entries).

Other members. Genes: lspA (FLP15_09510, A0A514Z9S5)

Pathway: lipoprotein biosynthesis (signal peptide cleavage) (protein modification) in Lactococcus protaetiae.
